Organism: Hordeum vulgare
Source: MapMan bin assignment (PLAZA 5.0)

Genes assigned to this bin (1):
- Horvu_MOREX_6H01G056600

MapMan bin: Photosynthesis > photophosphorylation > chlororespiration > NADH dehydrogenase-like (NDH) complex > assembly and maintenance > assembly factor (CRR6)
Identifier: 1.1.8.1.6.5
Parent bin: Photosynthesis > photophosphorylation > chlororespiration > NADH dehydrogenase-like (NDH) complex > assembly and maintenance
